A KEGG organism pathway
Organism: Faecalibacterium wellingii (Prokaryotes > Bacteria > Clostridia > Faecalibacterium)
Derived from the reference map by orthology, which does not show that the pathway is active here.
Only part of this genome's gene assignments is listed here.

[Reaction sequence 1 (genes listed for only part of it)]
1) Cob(II)yrinate a,c diamide => Adenosyl cobyrinate a,c diamide. Reaction R12184.
2) Adenosyl cobyrinate a,c diamide => Adenosyl cobyrinate hexaamide. Reaction R05225.
3) Adenosyl cobyrinate hexaamide => Adenosyl cobinamide. ATP + Adenosyl cobyrinate hexaamide + (R)-1-Aminopropan-2-ol <=> ADP + Orthophosphate + Adenosyl cobinamide (R07302, EC 6.3.1.10). Catalysed by adenosylcobinamide-phosphate synthase: cbiB (MTP37_10745).
4) Adenosyl cobinamide => Adenosyl cobinamide phosphate. Adenosyl cobinamide + ATP <=> Adenosyl cobinamide phosphate + ADP (R05221, EC 2.7.1.156). Catalysed by adenosylcobinamide kinase / adenosylcobinamide-phosphate guanylyltransferase: MTP37_10765. Alternatively: Adenosyl cobinamide + GTP <=> Adenosyl cobinamide phosphate + GDP (R06558, EC 2.7.1.156). Catalysed by adenosylcobinamide kinase / adenosylcobinamide-phosphate guanylyltransferase: MTP37_10765.
  Alternative to steps 3-4: Adenosyl cobyrinate hexaamide => Adenosyl cobinamide phosphate. Adenosyl cobyrinate hexaamide + D-1-Aminopropan-2-ol O-phosphate + ATP <=> Adenosyl cobinamide phosphate + ADP + Orthophosphate (R06529, EC 6.3.1.10). Catalysed by adenosylcobinamide-phosphate synthase: cbiB.
5) Adenosyl cobinamide phosphate => Adenosine-GDP-cobinamide. Adenosyl cobinamide phosphate + GTP <=> Adenosine-GDP-cobinamide + Diphosphate (R05222, EC 2.7.7.62). Catalysed by adenosylcobinamide kinase / adenosylcobinamide-phosphate guanylyltransferase: MTP37_10765.
6) New starting compound: Dimethylbenzimidazole => N1-(5-Phospho-alpha-D-ribosyl)-5,6-dimethylbenzimidazole. Nicotinate D-ribonucleotide + Dimethylbenzimidazole <=> Nicotinate + N1-(5-Phospho-alpha-D-ribosyl)-5,6-dimethylbenzimidazole + H+ (R04148, EC 2.4.2.21). Catalysed by nicotinate-nucleotide--dimethylbenzimidazole phosphoribosyltransferase: cobT (MTP37_10770).
7) N1-(5-Phospho-alpha-D-ribosyl)-5,6-dimethylbenzimidazole => alpha-Ribazole. Reaction R04594.
8) Adenosine-GDP-cobinamide + alpha-Ribazole => Cobamide coenzyme. Reaction R05223.

[Further reactions]
  Cobalt-sirohydrochlorin => Cobalt-factor III. Cobalt-sirohydrochlorin + S-Adenosyl-L-methionine <=> Cobalt-factor III + S-Adenosyl-L-homocysteine (R05808, EC 2.1.1.151). Catalysed by precorrin-2/cobalt-factor-2 C20-methyltransferase: cobI (MTP37_10805).
  Cobalt-factor III => Cobalt-precorrin 4. S-Adenosyl-L-methionine + Cobalt-factor III + Reduced acceptor <=> S-Adenosyl-L-homocysteine + Cobalt-precorrin 4 + Acceptor (R11580, EC 2.1.1.272). Catalysed by precorrin-3B C17-methyltransferase / cobalt-factor III methyltransferase: cobJ (MTP37_10790).
  Cobalt-precorrin 4 => Cobalt-precorrin 5A. Cobalt-precorrin 4 + S-Adenosyl-L-methionine <=> Cobalt-precorrin 5A + S-Adenosyl-L-homocysteine (R05810, EC 2.1.1.271). Catalysed by precorrin-4/cobalt-precorrin-4 C11-methyltransferase: cobM (MTP37_10800).
  Cobalt-precorrin 5B => Cobalt-precorrin 6. Cobalt-precorrin 5B + S-Adenosyl-L-methionine <=> Cobalt-precorrin 6 + S-Adenosyl-L-homocysteine (R07773, EC 2.1.1.195). Catalysed by cobalt-precorrin-5B (C1)-methyltransferase: cbiD (MTP37_10810).
  Cobalt-precorrin 6 => Cobalt-dihydro-precorrin 6. Cobalt-precorrin 6 + NADH + H+ <=> Cobalt-dihydro-precorrin 6 + NAD+ (R05812, EC 1.3.1.106). Catalysed by precorrin-6A/cobalt-precorrin-6A reductase: cobK (MTP37_10785).
  Cobalt-dihydro-precorrin 6 => Cobalt-precorrin 7. Cobalt-dihydro-precorrin 6 + S-Adenosyl-L-methionine <=> Cobalt-precorrin 7 + S-Adenosyl-L-homocysteine + CO2 (R07774, EC 2.1.1.196). Catalysed by precorrin-6B C5,15-methyltransferase / cobalt-precorrin-6B C5,C15-methyltransferase: cbiE (MTP37_10780).
  Cobalt-precorrin 7 => Cobalt-precorrin 8. Cobalt-precorrin 7 + S-Adenosyl-L-methionine <=> Cobalt-precorrin 8 + S-Adenosyl-L-homocysteine (R07775, EC 2.1.1.289). Catalysed by precorrin-6B C5,15-methyltransferase / cobalt-precorrin-6B C5,C15-methyltransferase: cbiE.
  Precorrin 2 => Precorrin 3A. S-Adenosyl-L-methionine + Precorrin 2 <=> S-Adenosyl-L-homocysteine + Precorrin 3A + H+ (R03948, EC 2.1.1.130). Catalysed by precorrin-2/cobalt-factor-2 C20-methyltransferase: cobI.
  Precorrin 3B => Precorrin 4. S-Adenosyl-L-methionine + Precorrin 3B <=> S-Adenosyl-L-homocysteine + Precorrin 4 (R05180, EC 2.1.1.131). Catalysed by precorrin-3B C17-methyltransferase / cobalt-factor III methyltransferase: cobJ.
  Precorrin 4 => Precorrin 5. S-Adenosyl-L-methionine + Precorrin 4 <=> S-Adenosyl-L-homocysteine + Precorrin 5 (R05181, EC 2.1.1.133). Catalysed by precorrin-4/cobalt-precorrin-4 C11-methyltransferase: cobM.
  Precorrin 6X => Precorrin 6Y. Precorrin 6Y + NADP+ <=> Precorrin 6X + NADPH + H+ (R05150, EC 1.3.1.54). Catalysed by precorrin-6A/cobalt-precorrin-6A reductase: cobK.
  Precorrin 6Y => Precorrin 8X. 2 S-Adenosyl-L-methionine + Precorrin 6Y <=> 2 S-Adenosyl-L-homocysteine + Precorrin 8X + CO2 (R05149, EC 2.1.1.132). Catalysed by precorrin-6B C5,15-methyltransferase / cobalt-precorrin-6B C5,C15-methyltransferase: cbiE.
  L-Glutamate => L-Glutamyl-tRNA(Glu). tRNA(Glu) + L-Glutamate + ATP <=> L-Glutamyl-tRNA(Glu) + Diphosphate + AMP (R05578, EC 6.1.1.17). Catalysed by glutamyl-tRNA synthetase: gltX (MTP37_01460), gluQRS (MTP37_12940).

The pathway described above: Porphyrin metabolism - Faecalibacterium wellingii
KEGG pathway fah00860
Class: Metabolism > Metabolism of cofactors and vitamins

[Modules complete in this genome]
  Cobalamin biosynthesis, cobyrinate a,c-diamide => cobalamin (M00122)
